# Cellular respiration > oxidative phosphorylation > ATP synthase complex > assembly

Organism: Zoysia japonica ssp. nagirizaki
Source: MapMan bin assignment (PLAZA 5.0)

Cellular respiration > oxidative phosphorylation > ATP synthase complex > assembly > chaperone (ATP10) (1):
Zjn_sc00016.1.g03410.1.sm.mk

Cellular respiration > oxidative phosphorylation > ATP synthase complex > assembly > chaperone (ATP11) (1):
- Zjn_sc00092.1.g00430.1.sm.mkhc

Cellular respiration > oxidative phosphorylation > ATP synthase complex > assembly > chaperone (ATP12) (1):
Zjn_sc00044.1.g03520.1.sm.mkhc

Identifier: 2.4.6.3
Parent bin: Cellular respiration > oxidative phosphorylation > ATP synthase complex
Child terms with annotated genes: Cellular respiration > oxidative phosphorylation > ATP synthase complex > assembly > chaperone (ATP10) (1); Cellular respiration > oxidative phosphorylation > ATP synthase complex > assembly > chaperone (ATP11) (1); Cellular respiration > oxidative phosphorylation > ATP synthase complex > assembly > chaperone (ATP12) (1)
